TRIM69: predicted functional interactions
Reactome functional interaction network. Organism: Homo sapiens.

TRIM69 has a predicted functional interaction (classifier score) with ANAPC16 (0.88), TTLL12 (0.88).